Organism: Methanobrevibacter ruminantium M1, genome GCF_000024185.1 (Euryarchaeota); 3 of 9 orthologous groups of one pathway present.

- FolE2, GTP cyclohydrolase II (COG1469; EC 3.5.4.16): MRU_RS09820 (WP_012956760.1, 313 aa)
- NIF3, GTP cyclohydrolase II (COG0327; EC 3.5.4.16): MRU_RS02690 (WP_012955333.1, 242 aa)
- FolP, Dihydropteroate synthase (COG0294; EC 2.5.1.15): MRU_RS02835 (WP_012955359.1, 529 aa)
Not found in this genome: FolE (COG0302), PhoA (COG1785), FolB (COG1539), FolK (COG0801), FolC (COG0285), FolA (COG0262)

Pathway or system: Folate biosynthesis.
